EMBL GEMs Stappia stellulata DSM 5886: Glutamate metabolism
Organism: Stappia stellulata DSM 5886
4 reactions and 7 genes.
The model file names no subsystems; reactions are grouped by the subsystem or pathway that their identifiers have in BiGG, VMH, KEGG or MetaCyc, so a group may be only a fragment of its pathway.

reaction | equation | compartment | EC | gene rule | PMID
Glutamine synthetase | ATP + L-Glutamate + Ammonium → ADP + L-Glutamine + H+ + Phosphate | cytosol | 6.3.1.2 | WP_029057363.1 or WP_029058469.1 or WP_084649869.1 | -
Glutamate synthase (NADPH) | 2-Oxoglutarate + L-Glutamine + H+ + NADPH → 2 L-Glutamate + NADP+ | cytosol | 1.4.1.13 | WP_029059460.1 and WP_029059461.1 | -
Glutamate Decarboxylase | L-Glutamate + H+ → 4-Aminobutanoate + CO2 | cytosol | 4.1.1.15 | WP_029057246.1 | -
Glutamate dehydrogenase  NAD | L-Glutamate + H2O + NAD+ → 2-Oxoglutarate + H+ + NADH + Ammonium | cytosol | 1.4.1.4 | WP_029057960.1 | -